AMP biosynthesis via salvage pathway in Herbaspirillum seropedicae SmR1

Class: Purine metabolism. Proteins placed by automatic annotation (unreviewed entries).

Sub-pathway: AMP from ADP
Step 1 of 1: adenylate kinase (EC 2.7.4.3). Genes: adk (Hsero_1171, D8J1R7)
  AMP + ATP = 2 ADP [RHEA:12973]
